Carbohydrate-active enzymes of one genome, by CAZy family (locus or protein name [GenBank protein]).
Glycoside Hydrolases (GH) in 14 proteins; GlycosylTransferases (GT) in 50 proteins; Carbohydrate Esterases (CE) in 3 proteins; Carbohydrate-Binding Modules (CBM) in 3 proteins

GH3
  SYNW2208 [CAE08723.1]
GH13
  SYNW1952 [CAE08467.1]
  SYNW1955 [CAE08470.1]
  SYNW2435 [CAE08950.1]
GH23
  SYNW0281 [CAE06796.1]
GH38
  SYNW0267 [CAE06782.1]
GH57
  SYNW0729 [CAE07244.1]
GH77
  SYNW0962 (MalQ) [CAE07477.1]
GH100
  SYNW1965 (InvA) [CAE08480.1]
GH104
  SYNW1476 [CAE07991.1]
  SYNW1313 [CAE07828.1]
GH116
  SYNW1593 [CAE08108.1]
GHnc
  SYNW0853 [CAE07368.1]
GT2
  SYNW0060 [CAE06575.1]
  SYNW0167 [CAE06682.1]
  SYNW1370 [CAE07885.1]
  SYNW1089 [CAE07604.1]
  SYNW2115 [CAE08630.1]
  SYNW0178 [CAE06693.1]
  SYNW2209 [CAE08724.1]
  SYNW0453 [CAE06968.1]
  SYNW0641 [CAE07156.1]
  SYNW0654 [CAE07169.1]
  SYNW1539 [CAE08054.1]
  SYNW0412 [CAE06927.1]
  SYNW0454 [CAE06969.1]
  SYNW0175 [CAE06690.1]
  SYNW0455 [CAE06970.1]
GT2+GT2
  SYNW0645 [CAE07160.1]
GT4
  SYNW2520 (SpsA) [CAE09035.1]
  SYNW1882 [CAE08397.1]
  SYNW0051 (SqdX) [CAE06566.1]
  SYNW0174 [CAE06689.1]
  SYNW0195 [CAE06710.1]
  SYNW0172 [CAE06687.1]
  SYNW0407 [CAE06922.1]
  SYNW0458 [CAE06973.1]
  SYNW0663 [CAE07178.1]
  SYNW0478 [CAE06993.1]
  SYNW1653 [CAE08168.1]
  SYNW0416 [CAE06931.1]
  SYNW0456 [CAE06971.1]
GT4+GT4
  SYNW0177 [CAE06692.1]
GT5
  SYNW1000 (glgA) [CAE07515.1]
GT19
  SYNW0559 (LpxB) [CAE07074.1]
GT20
  SYNW1281 (GgpS) [CAE07796.1]
GT26
  SYNW0242 (RffM) [CAE06757.1]
GT28
  SYNW2333 (MurG) [CAE08848.1]
GT35
  SYNW0156 [CAE06671.1]
GT41
  SYNW0986 [CAE07501.1]
GT51
  SYNW1678 [CAE08193.1]
GT60
  SYNW0821 [CAE07336.1]
GT81
  SYNW2436 [CAE08951.1]
GT83
  SYNW1881 [CAE08396.1]
GT107+GT107
  SYNW0399 [CAE06914.1]
GT119
  SYNW2042 (RodA) [CAE08557.1]
  SYNW0475 (FtsW) [CAE06990.1]
GT121
  SYNW0284 [CAE06799.1]
GTnc
  SYNW0084 (RsfA) [CAE06599.1]
  SYNW0088 [CAE06603.1]
  SYNW0337 [CAE06852.1]
  SYNW0517 [CAE07032.1]
  SYNW0989 [CAE07504.1]
CE4
  SYNW0438 [CAE06953.1]
CE9
  SYNW2286 [CAE08801.1]
CE11
  SYNW0556 (LpxC) [CAE07071.1]
CBM48+GH13
  SYNW1494 (GlgB) [CAE08009.1]
CBM50
  SYNW1214 [CAE07729.1]
CBM50+CBM50+CBM50
  SYNW1957 [CAE08472.1]

This is Parasynechococcus marenigrum WH 8102.